Organism: Bifidobacterium lemurum. Proteins placed by automatic annotation (unreviewed entries).

Sub-pathway: D-glyceraldehyde 3-phosphate and glycerone phosphate from D-glucose
Step 2 of 4: glucose-6-phosphate isomerase (EC 5.3.1.9). Genes: pgi (BLEM_1589, A0A261FP78)
  alpha-D-glucose 6-phosphate = beta-D-fructose 6-phosphate [RHEA:11816]
Step 4 of 4: fructose-bisphosphate aldolase (EC 4.1.2.13). Genes: BLEM_0478 (A0A261FUE5)
  beta-D-fructose 1,6-bisphosphate = D-glyceraldehyde 3-phosphate + dihydroxyacetone phosphate [RHEA:14729]

Sub-pathway: D-glyceraldehyde 3-phosphate from glycerone phosphate
Step 1 of 1: triose-phosphate isomerase (EC 5.3.1.1). Genes: tpiA (BLEM_2182, A0A261FLJ2)
  D-glyceraldehyde 3-phosphate = dihydroxyacetone phosphate [RHEA:18585]

Sub-pathway: pyruvate from D-glyceraldehyde 3-phosphate
Step 2 of 5: phosphoglycerate kinase (EC 2.7.2.3). Genes: pgk (BLEM_2183, A0A261FLN6)
  (2R)-3-phosphoglycerate + ATP = (2R)-3-phospho-glyceroyl phosphate + ADP [RHEA:14801]
Step 3 of 5: phosphoglycerate mutase (2,3-diphosphoglycerate-dependent) (EC 5.4.2.11); phosphoglycerate mutase (2,3-diphosphoglycerate-independent) (EC 5.4.2.12). Genes: gpmA (BLEM_0437, A0A261FVJ4)
  (2R)-2-phosphoglycerate = (2R)-3-phosphoglycerate [RHEA:15901]
Step 4 of 5: phosphopyruvate hydratase (EC 4.2.1.11). Genes: eno (BLEM_0970, A0A261FTA3)
  (2R)-2-phosphoglycerate = phosphoenolpyruvate + H2O [RHEA:10164]
Step 5 of 5: pyruvate kinase (EC 2.7.1.40). Genes: BLEM_1009 (A0A261FU43)
  pyruvate + ATP = phosphoenolpyruvate + ADP + H(+) [RHEA:18157]

Pathway: glycolysis (carbohydrate degradation) in Bifidobacterium lemurum.
